MapMan bin: Amino acid metabolism > glutamate group amino acid biosynthesis > glutamate-derived amino acids > arginine > carbamoyl phosphate synthetase heterodimer > small subunit
Species: Glycine max
Database: MapMan bin assignment (MapMan store resource 533)
Identifier: 4.1.1.2.1.2
Parent bin: Amino acid metabolism > glutamate group amino acid biosynthesis > glutamate-derived amino acids > arginine > carbamoyl phosphate synthetase heterodimer

Genes assigned to this bin (3):
- LOC100776931 (carbamoyl-phosphate synthase small chain, chloroplastic)
- LOC100788470 (carbamoyl-phosphate synthase small chain-like)
- LOC100806168 (carbamoyl-phosphate synthase small chain, chloroplastic)
